CTP biosynthesis via de novo pathway in Arcanobacterium bovis

Class: Pyrimidine metabolism. Proteins placed by automatic annotation (unreviewed entries).

Sub-pathway: UDP from UMP (UMPK route)
Step 1 of 1: UMP kinase (EC 2.7.4.22). Genes: pyrH (EZJ44_02025, A0A4Q9V0V5)
  UMP + ATP = UDP + ADP [RHEA:24400]

Sub-pathway: CTP from UDP
Step 2 of 2: CTP synthase (glutamine hydrolyzing) (EC 6.3.4.2). Genes: pyrG (EZJ44_03750, A0A4Q9V3F7)
  UTP + L-glutamine + ATP + H2O = CTP + L-glutamate + ADP + phosphate + 2 H(+) [RHEA:26426]
  L-glutamine + H2O = L-glutamate + NH4(+) [RHEA:15889]
  UTP + NH4(+) + ATP = CTP + ADP + phosphate + 2 H(+) [RHEA:16597]
